Gluconeogenesis in Anaerostipes caccae L1-92

Class: Carbohydrate biosynthesis. Proteins placed by automatic annotation (unreviewed entries).

Member: fructose-bisphosphatase (EC 3.1.3.11). Genes: fbp (ANACAC_00070, B0M943)
  beta-D-fructose 1,6-bisphosphate + H2O = beta-D-fructose 6-phosphate + phosphate [RHEA:11064]
Member: glucose-6-phosphate isomerase (EC 5.3.1.9). Genes: pgi (ANACAC_02847, B0MH85)
  alpha-D-glucose 6-phosphate = beta-D-fructose 6-phosphate [RHEA:11816]
Member: triose-phosphate isomerase (EC 5.3.1.1). Genes: tpiA (ANACAC_02642, B0MGD1)
  D-glyceraldehyde 3-phosphate = dihydroxyacetone phosphate [RHEA:18585]
Member: phosphoenolpyruvate carboxykinase (ATP) (EC 4.1.1.49). Genes: ANACAC_02536 (B0MFK0)
  oxaloacetate + ATP = phosphoenolpyruvate + ADP + CO2 [RHEA:18617]
Member: L-serine ammonia-lyase (EC 4.3.1.17). Genes: sdaAB (ANACAC_01964, B0MEG9)
  L-serine = pyruvate + NH4(+) [RHEA:19169]
